# Fatty acid degradation - Campylobacter curvus
KEGG pathway ccv00071
Organism: Campylobacter curvus (Prokaryotes > Bacteria > Campylobacterota > Campylobacter)
The steps and any description are KEGG's general ones. This genome's genes are matched to them by orthology.
Class: Metabolism > Lipid metabolism

Reactions
  Hexadecanoic acid <=> Palmitoyl-CoA. ATP + Hexadecanoic acid + CoA <=> AMP + Palmitoyl-CoA + Diphosphate (R01280, EC 6.2.1.3). Catalysed by long-chain-fatty-acid---CoA ligase: CCV52592_1489.
  Acyl-carrier protein + Long-chain fatty acid <=> Long-chain acyl-[acyl-carrier protein]. ATP + Long-chain fatty acid + Acyl-carrier protein <=> AMP + Diphosphate + Long-chain acyl-[acyl-carrier protein] (R01406, EC 6.2.1.20). Catalysed by acyl-[acyl-carrier-protein]-phospholipid O-acyltransferase / long-chain-fatty-acid--[acyl-carrier-protein] ligase: aas (CCV52592_0888).
  Aldehyde <=> Fatty acid. Aldehyde + NAD+ + H2O <=> Fatty acid + NADH + H+ (R00631, EC 1.2.1.3). Catalysed by aldehyde dehydrogenase (NAD+): aldB (CCV52592_1278).

Modules complete in this genome
  beta-Oxidation, acyl-CoA synthesis (M00086)
